One subsystem of EMBL GEMs Burkholderia mallei ATCC 23344, a genome-scale metabolic model of Burkholderia mallei ATCC 23344: 13 reactions and 21 genes.
The model file names no subsystems; reactions are grouped by the subsystem or pathway that their identifiers have in BiGG, VMH, KEGG or MetaCyc, so a group may be only a fragment of its pathway.

- Cys-Gly + H2O -> L-Cysteine + Glycine in the cytosol. Alanyl aminopeptidase (cys-gly) (EC 3.4.13.18), encoded by YP_102275.1 or YP_102447.1 or YP_103328.1 or YP_104333.1.
- L-Cysteine + H2O -> Hydrogen sulfide + Ammonium + Pyruvate in the cytosol. Cysteine Desulfhydrase (EC 4.4.1.8), encoded by YP_102974.1 or YP_103707.1.
- O-Acetyl-L-serine + Hydrogen sulfide -> Acetate + L-Cysteine + H+ in the cytosol. Cysteine synthase (EC 2.5.1.65), encoded by YP_102231.2 or YP_103255.1.
- L-Cysteine -> L-Alanine + Sulfur in the cytosol. Cysteine desulfurase, encoded by YP_103328.1.
- ATP + GTP + H2O + Sulfate -> Adenosine 5'-phosphosulfate + GDP + Phosphate + Diphosphate in the cytosol. Sulfate adenyltransferase (EC 2.7.7.4), encoded by YP_104181.1 or (YP_102441.1 and YP_102442.1).
- Adenosine 5'-phosphosulfate + ATP -> ADP + H+ + 3'-Phosphoadenylyl sulfate in the cytosol. Adenylyl-sulfate kinase (EC 2.7.1.25), encoded by YP_103270.1 or YP_104929.1 or YP_104989.1 or (YP_102441.1 and YP_102442.1).
- 3'-Phosphoadenylyl sulfate + Reduced thioredoxin -> 2 H+ + Adenosine 3',5'-bisphosphate + Sulfite + Oxidized thioredoxin in the cytosol. Phosphoadenylyl-sulfate reductase (thioredoxin) (EC 1.8.4.8), encoded by YP_103023.1.
- H2O + Adenosine 3',5'-bisphosphate -> AMP + Phosphate in the cytosol. 3',5'-bisphosphate nucleotidase (EC 3.1.3.7), no gene assigned.
- 5 H+ + 3 NADPH + Sulfite -> 3 H2O + Hydrogen sulfide + 3 NADP+ in the cytosol. Sulfite reductase  NADPH2 (EC 1.8.1.2), no gene assigned.
- Glutaredoxin (reduced) + 3'-Phosphoadenylyl sulfate -> Glutaredoxin (oxidized) + 2 H+ + Adenosine 3',5'-bisphosphate + Sulfite in the cytosol. Phosphoadenylyl-sulfate reductase (glutaredoxin) (EC 1.8.4.8), encoded by YP_104682.1 or YP_105273.1.
- Acetyl-CoA + L-Serine <-> O-Acetyl-L-serine + CoA in the cytosol. Serine O-acetyltransferase (EC 2.3.1.30), encoded by YP_103288.1 or YP_104392.1 or YP_104896.1.
- O-Acetyl-L-serine + Thiosulfate -> Acetate + S-Sulfo-L-cysteine in the cytosol. O-acetyl-L-serine sulfhydrylase (EC 2.5.1.47), encoded by YP_104750.1.
- 2 Reduced glutathione + S-Sulfo-L-cysteine -> L-Cysteine + Oxidized glutathione + H+ + Sulfite in the cytosol. S-sulfo-L-cysteine sulfite lyase, no gene assigned.

Subsystem: Cysteine Metabolism